# Znf426
Organism: Mus musculus (translated from human by orthology)
Evidence: text mining, prediction, high-throughput screens or automatic expansion of pathway diagrams; not curated as such by hand
Identifier: Q8R1D1
Protein name: Zinc finger protein 426

Text-mined or predicted regulation:
1. Transcription factors without a cited paper, each regulates transcription of Znf426: E2f4, Ets1 [PAZAR, DoRothEA confidence D]; Setdb1 [ENCODE-proximal]; Zfp110, Zfp369 [ENCODE-proximal, ReMap, DoRothEA confidence D]